Organism: Mus musculus (translated from human by orthology)
Evidence: text mining, prediction, high-throughput screens or automatic expansion of pathway diagrams; not curated as such by hand

Text-mined or predicted regulation:
- Csnk1a1 acts on [this gene product] [NetworKIN; PMID 17570479]
- Rps6ka3 (Ribosomal protein S6 kinase alpha-3) acts on [this gene product] [NetworKIN; PMID 17570479]
- Transcription factors without a cited paper, each regulates transcription of [this gene product]: Cebpa, Ctcf, Egr1, Fos, Gata2, Runx1, Stat1, Tfap2c [PAZAR, DoRothEA confidence D]; Foxa1 [HOCOMOCO, JASPAR, PAZAR, DoRothEA confidence C]; Zfp110, Zfp369 [ReMap, DoRothEA confidence D]
- Phosphorylation at Ser334 by Rps6ka3 [KEA; PMID 17570479]

Target: Slc24a2
Identifier: Q8BUN9
Protein name: Sodium/potassium/calcium exchanger 2